Glutamine biosynthesis in Frateuria aurantia DSM 6220

Genome GCF_000242255.2 (Gammaproteobacteria); 5 of 6 orthologous groups present.

- GlnA, Glutamine synthetase (COG0174; EC 6.3.1.2): FRAAU_RS16095 (WP_014404583.1, 469 aa)
- GltB1, Glutamate synthase domain 1 (COG0067; EC 1.4.1.13): FRAAU_RS14830 (WP_014404331.1, 1483 aa)
- GltB2, Glutamate synthase domain 2 (COG0069; EC 1.4.1.13): FRAAU_RS14830 (WP_014404331.1, 1483 aa)
- GltB3, Glutamate synthase domain 3 (COG0070; EC 1.4.1.13): FRAAU_RS14830 (WP_014404331.1, 1483 aa)
- GltD, NADPH-dependent glutamate synthase small chain (COG0493; EC 1.4.1.13): FRAAU_RS06705 (WP_014402793.1, 672 aa), FRAAU_RS14825 (WP_014404330.1, 477 aa)
Not found in this genome: GdhA (COG0334)
